Purine metabolism - Pollutimonas sp. M17
KEGG pathway poll00230
Organism: Pollutimonas sp. M17 (Prokaryotes > Bacteria > Betaproteobacteria > Pollutimonas)
Genes are placed on KEGG's reference pathway by orthology. The organism may not use every step.
Class: Metabolism > Nucleotide metabolism

## De novo purine biosynthesis, PRPP + glutamine => IMP (module M00048, complete in this genome)
1. 5-Phospho-alpha-D-ribose 1-diphosphate + L-Glutamine => 5-Phosphoribosylamine. 5-Phosphoribosylamine + Diphosphate + L-Glutamate <=> L-Glutamine + 5-Phospho-alpha-D-ribose 1-diphosphate + H2O (R01072, EC 2.4.2.14). Catalysed by amidophosphoribosyltransferase: purF (OEG81_08660).
2. 5-Phosphoribosylamine => 5'-Phosphoribosylglycinamide. ATP + 5-Phosphoribosylamine + Glycine <=> ADP + Orthophosphate + 5'-Phosphoribosylglycinamide (R04144, EC 6.3.4.13). Catalysed by phosphoribosylamine---glycine ligase: purD (OEG81_11520).
3. 5'-Phosphoribosylglycinamide => 5'-Phosphoribosyl-N-formylglycinamide. 10-Formyltetrahydrofolate + 5'-Phosphoribosylglycinamide <=> Tetrahydrofolate + 5'-Phosphoribosyl-N-formylglycinamide (R04325, EC 2.1.2.2). Catalysed by phosphoribosylglycinamide formyltransferase 1: purN (OEG81_07720).
4. 5'-Phosphoribosyl-N-formylglycinamide => 2-(Formamido)-N1-(5'-phosphoribosyl)acetamidine. ATP + 5'-Phosphoribosyl-N-formylglycinamide + L-Glutamine + H2O <=> ADP + Orthophosphate + 2-(Formamido)-N1-(5'-phosphoribosyl)acetamidine + L-Glutamate (R04463, EC 6.3.5.3). Catalysed by phosphoribosylformylglycinamidine synthase: purL (OEG81_08095).
5. 2-(Formamido)-N1-(5'-phosphoribosyl)acetamidine => Aminoimidazole ribotide. ATP + 2-(Formamido)-N1-(5'-phosphoribosyl)acetamidine <=> ADP + Orthophosphate + Aminoimidazole ribotide (R04208, EC 6.3.3.1). Catalysed by phosphoribosylformylglycinamidine cyclo-ligase: purM (OEG81_04210).
6. Aminoimidazole ribotide => 5-Carboxyamino-1-(5-phospho-D-ribosyl)imidazole. ATP + Aminoimidazole ribotide + HCO3- <=> ADP + Orthophosphate + 5-Carboxyamino-1-(5-phospho-D-ribosyl)imidazole (R07404, EC 6.3.4.18). Catalysed by 5-(carboxyamino)imidazole ribonucleotide synthase: OEG81_13685.
7. 5-Carboxyamino-1-(5-phospho-D-ribosyl)imidazole <=> 1-(5-Phospho-D-ribosyl)-5-amino-4-imidazolecarboxylate (R07405, EC 5.4.99.18). Catalysed by 5-(carboxyamino)imidazole ribonucleotide mutase: purE (OEG81_13690).
8. 1-(5-Phospho-D-ribosyl)-5-amino-4-imidazolecarboxylate <=> 1-(5'-Phosphoribosyl)-5-amino-4-(N-succinocarboxamide)-imidazole. ATP + 1-(5-Phospho-D-ribosyl)-5-amino-4-imidazolecarboxylate + L-Aspartate <=> ADP + Orthophosphate + 1-(5'-Phosphoribosyl)-5-amino-4-(N-succinocarboxamide)-imidazole (R04591, EC 6.3.2.6). Catalysed by phosphoribosylaminoimidazole-succinocarboxamide synthase: OEG81_13695.
9. 1-(5'-Phosphoribosyl)-5-amino-4-(N-succinocarboxamide)-imidazole <=> 1-(5'-Phosphoribosyl)-5-amino-4-imidazolecarboxamide. 1-(5'-Phosphoribosyl)-5-amino-4-(N-succinocarboxamide)-imidazole <=> Fumarate + 1-(5'-Phosphoribosyl)-5-amino-4-imidazolecarboxamide (R04559, EC 4.3.2.2). Catalysed by adenylosuccinate lyase: purB (OEG81_11325).
10. 1-(5'-Phosphoribosyl)-5-amino-4-imidazolecarboxamide => 1-(5'-Phosphoribosyl)-5-formamido-4-imidazolecarboxamide. 10-Formyltetrahydrofolate + 1-(5'-Phosphoribosyl)-5-amino-4-imidazolecarboxamide <=> Tetrahydrofolate + 1-(5'-Phosphoribosyl)-5-formamido-4-imidazolecarboxamide (R04560, EC 2.1.2.3). Catalysed by phosphoribosylaminoimidazolecarboxamide formyltransferase / IMP cyclohydrolase: purH (OEG81_13375).
11. 1-(5'-Phosphoribosyl)-5-formamido-4-imidazolecarboxamide <=> IMP. IMP + H2O <=> 1-(5'-Phosphoribosyl)-5-formamido-4-imidazolecarboxamide (R01127, EC 3.5.4.10). Catalysed by phosphoribosylaminoimidazolecarboxamide formyltransferase / IMP cyclohydrolase: purH.

## Guanine ribonucleotide biosynthesis, IMP => GDP,GTP (module M00050, complete in this genome)
1. IMP => Xanthosine 5'-phosphate. IMP + NAD+ + H2O <=> Xanthosine 5'-phosphate + NADH + H+ (R01130, EC 1.1.1.205). Catalysed by IMP dehydrogenase: guaB (OEG81_08100).
2. Xanthosine 5'-phosphate => GMP. ATP + Xanthosine 5'-phosphate + Ammonia <=> AMP + Diphosphate + GMP (R01230, EC 6.3.5.2). Catalysed by GMP synthase (glutamine-hydrolysing): guaA (OEG81_08120). Alternatively: ATP + Xanthosine 5'-phosphate + L-Glutamine + H2O <=> AMP + Diphosphate + GMP + L-Glutamate (R01231, EC 6.3.5.2). Catalysed by GMP synthase (glutamine-hydrolysing): guaA.
3. GMP <=> GDP. ATP + GMP <=> ADP + GDP (R00332, EC 2.7.4.8). Catalysed by guanylate kinase: gmk (OEG81_08495).
4. GDP <=> GTP. ATP + GDP <=> ADP + GTP (R00330, EC 2.7.4.6). Catalysed by nucleoside-diphosphate kinase: ndk (OEG81_10550).

## Adenine ribonucleotide biosynthesis, IMP => ADP,ATP (module M00049, complete in this genome)
1. IMP => N6-(1,2-Dicarboxyethyl)-AMP. GTP + IMP + L-Aspartate <=> GDP + Orthophosphate + N6-(1,2-Dicarboxyethyl)-AMP (R01135, EC 6.3.4.4). Catalysed by adenylosuccinate synthase: OEG81_10480.
2. N6-(1,2-Dicarboxyethyl)-AMP => AMP. N6-(1,2-Dicarboxyethyl)-AMP <=> Fumarate + AMP (R01083, EC 4.3.2.2). Catalysed by adenylosuccinate lyase: purB.
3. AMP <=> ADP. ATP + AMP <=> 2 ADP (R00127, EC 2.7.4.3). Catalysed by adenylate kinase: adk (OEG81_07585).
4. ADP <=> ATP. ATP + NDP <=> ADP + Nucleoside triphosphate (R00331, EC 2.7.4.6). Catalysed by nucleoside-diphosphate kinase: ndk.

## Deoxyribonucleotide biosynthesis, ADP/GDP/CDP/UDP => dATP/dGTP/dCTP/dUTP (module M00053, complete in this genome)
1. ADP => dADP. dADP + Thioredoxin disulfide + H2O <=> Thioredoxin + ADP (R02017, EC 1.17.4.1). Catalysed by ribonucleoside-diphosphate reductase alpha chain: OEG81_02830, OEG81_11280; ribonucleoside-diphosphate reductase beta chain: OEG81_02825.
2. dADP <=> dATP. ATP + dADP <=> ADP + dATP (R01137, EC 2.7.4.6). Catalysed by nucleoside-diphosphate kinase: ndk.
3. New starting compound: GDP => dGDP. dGDP + Thioredoxin disulfide + H2O <=> GDP + Thioredoxin (R02019, EC 1.17.4.1). Catalysed by ribonucleoside-diphosphate reductase alpha chain: OEG81_02830, OEG81_11280; ribonucleoside-diphosphate reductase beta chain: OEG81_02825.
4. dGDP <=> dGTP. ATP + dGDP <=> ADP + dGTP (R01857, EC 2.7.4.6). Catalysed by nucleoside-diphosphate kinase: ndk.
5. New starting compound: CDP => dCDP. dCDP + Thioredoxin disulfide + H2O <=> Thioredoxin + CDP (R02024, EC 1.17.4.1). Catalysed by ribonucleoside-diphosphate reductase alpha chain: OEG81_02830, OEG81_11280; ribonucleoside-diphosphate reductase beta chain: OEG81_02825.
6. dCDP => dCTP. ATP + dCDP <=> ADP + dCTP (R02326, EC 2.7.4.6). Catalysed by nucleoside-diphosphate kinase: ndk.
7. New starting compound: UDP => dUDP. dUDP + Thioredoxin disulfide + H2O <=> Thioredoxin + UDP (R02018, EC 1.17.4.1). Catalysed by ribonucleoside-diphosphate reductase alpha chain: OEG81_02830, OEG81_11280; ribonucleoside-diphosphate reductase beta chain: OEG81_02825.
8. dUDP => dUTP. ATP + dUDP <=> ADP + dUTP (R02331, EC 2.7.4.6). Catalysed by nucleoside-diphosphate kinase: ndk.

## Adenine ribonucleotide degradation, AMP => Urate (module M00958, partly present)
1. AMP => IMP. Reaction R00181. No gene is listed for this step.
2. IMP => Inosine. IMP + H2O <=> Inosine + Orthophosphate (R01126, EC 3.1.3.5). Catalysed by 5'/3'-nucleotidase: surE (OEG81_08360).
3. From the substrate of step 1: AMP => Adenosine. AMP + H2O <=> Adenosine + Orthophosphate (R00183, EC 3.1.3.5). Catalysed by 5'/3'-nucleotidase: surE.
4. Adenosine => Inosine. Adenosine + H2O <=> Inosine + Ammonia (R01560, EC 3.5.4.4). Catalysed by purine-nucleoside/S-methyl-5'-thioadenosine phosphorylase / adenosine deaminase: pgeF (OEG81_12090).
5. Inosine <=> Hypoxanthine. Inosine + Orthophosphate <=> Hypoxanthine + alpha-D-Ribose 1-phosphate (R01863, EC 2.4.2.1). Catalysed by purine-nucleoside/S-methyl-5'-thioadenosine phosphorylase / adenosine deaminase: pgeF.
6. Hypoxanthine => Xanthine. Reaction R01768 or R01769. No gene is listed for this step.
7. Xanthine => Urate. Reaction R02103 or R02107. No gene is listed for this step.

## Guanine ribonucleotide degradation, GMP => Urate (module M00959, partly present)
1. GMP => Guanosine. GMP + H2O <=> Guanosine + Orthophosphate (R01227, EC 3.1.3.5). Catalysed by 5'/3'-nucleotidase: surE.
2. Guanosine <=> Guanine. Guanosine + Orthophosphate <=> Guanine + alpha-D-Ribose 1-phosphate (R02147, EC 2.4.2.1). Catalysed by purine-nucleoside/S-methyl-5'-thioadenosine phosphorylase / adenosine deaminase: pgeF.
3. Guanine => Xanthine. Reaction R01676. No gene is listed for this step.
4. Xanthine => Urate. Reaction R02103 or R02107. No gene is listed for this step.

## Further reactions
  Urate => 5-Hydroxyisourate. Urate + NADH + H+ + Oxygen <=> 5-Hydroxyisourate + NAD+ + H2O (R09514, EC 1.14.13.113). Catalysed by FAD-dependent urate hydroxylase: OEG81_16810.
  D-Ribose 5-phosphate => 5-Phospho-alpha-D-ribose 1-diphosphate. ATP + D-Ribose 5-phosphate <=> AMP + 5-Phospho-alpha-D-ribose 1-diphosphate (R01049, EC 2.7.6.1). Catalysed by ribose-phosphate pyrophosphokinase: OEG81_14295.
  1-(5'-Phosphoribosyl)-5-amino-4-imidazolecarboxamide <=> 5-Amino-4-imidazolecarboxyamide. 1-(5'-Phosphoribosyl)-5-amino-4-imidazolecarboxamide + Diphosphate <=> 5-Amino-4-imidazolecarboxyamide + 5-Phospho-alpha-D-ribose 1-diphosphate (R04378, EC 2.4.2.7). Catalysed by adenine phosphoribosyltransferase: OEG81_16210.
  AMP => Adenine. AMP + H2O <=> Adenine + D-Ribose 5-phosphate (R00182, EC 3.2.2.4). Catalysed by AMP nucleosidase: OEG81_00235.
  Adenine => Hypoxanthine. Adenine + H2O <=> Hypoxanthine + Ammonia (R01244, EC 3.5.4.2). Catalysed by adenine deaminase: OEG81_05185.
  dAMP <=> dADP. ATP + dAMP <=> ADP + dADP (R01547, EC 2.7.4.3). Catalysed by adenylate kinase: adk.
  dAMP <=> Deoxyadenosine. dAMP + H2O <=> Deoxyadenosine + Orthophosphate (R02088, EC 3.1.3.5). Catalysed by 5'/3'-nucleotidase: surE.
  AMP <=> Adenine. AMP + Diphosphate <=> Adenine + 5-Phospho-alpha-D-ribose 1-diphosphate (R00190, EC 2.4.2.7). Catalysed by adenine phosphoribosyltransferase: OEG81_16210.
  Adenosine <=> AMP. ATP + Adenosine <=> ADP + AMP (R00185, EC 2.7.1.20). Catalysed by adenosine kinase: OEG81_02805.
  Adenosine <=> Adenine. Adenosine + Orthophosphate <=> Adenine + alpha-D-Ribose 1-phosphate (R01561, EC 2.4.2.1). Catalysed by purine-nucleoside/S-methyl-5'-thioadenosine phosphorylase / adenosine deaminase: pgeF.
  Xanthosine 5'-phosphate => Xanthosine. Xanthosine 5'-phosphate + H2O <=> Xanthosine + Orthophosphate (R02719, EC 3.1.3.5). Catalysed by 5'/3'-nucleotidase: surE.
  (S)-Ureidoglycolate <=> Urea + Glyoxylate. (S)-Ureidoglycolate <=> Glyoxylate + Urea (R00776, EC 4.3.2.3). Catalysed by ureidoglycolate lyase: OEG81_13170.
  Urea => HCO3- + Ammonia. Urea + 2 H2O <=> HCO3- + 2 Ammonia (R13420, EC 3.5.1.5). Catalysed by urease subunit alpha: ureC (OEG81_17150); urease subunit beta: OEG81_17155; urease subunit gamma: OEG81_17165.
  P1,P4-Bis(5'-adenosyl)tetraphosphate => ADP. P1,P4-Bis(5'-adenosyl)tetraphosphate + H2O <=> 2 ADP (R00125, EC 3.6.1.41). Catalysed by bis(5'-nucleosyl)-tetraphosphatase (symmetrical): OEG81_02735.
  3',5'-Cyclic AMP => AMP. 3',5'-Cyclic AMP + H2O <=> AMP (R00191, EC 3.1.4.53). Catalysed by 3',5'-cyclic-AMP phosphodiesterase: OEG81_00435.
  ATP => dATP. ATP + Formate <=> dATP + CO2 + H2O (R11634, EC 1.1.98.6). Catalysed by ribonucleoside-triphosphate reductase (formate): OEG81_07215.
  dGTP => dGMP. dGTP + H2O <=> dGMP + Diphosphate (R01855, EC 3.6.1.-). Catalysed by XTP/dITP diphosphohydrolase: rdgB (OEG81_09425).
  dGMP <=> Deoxyguanosine. dGMP + H2O <=> Deoxyguanosine + Orthophosphate (R01968, EC 3.1.3.5). Catalysed by 5'/3'-nucleotidase: surE.
  dGMP <=> dGDP. ATP + dGMP <=> ADP + dGDP (R02090, EC 2.7.4.8). Catalysed by guanylate kinase: gmk.
  N6-Succino-2-amino-2'-deoxyadenylate => dZMP. N6-Succino-2-amino-2'-deoxyadenylate <=> dZMP + Fumarate (R12851, EC 4.3.2.2). Catalysed by adenylosuccinate lyase: purB.
  dZMP => dZDP. dZMP + ATP <=> dZDP + ADP (R12852, EC 2.7.4.8). Catalysed by guanylate kinase: gmk.
  dZDP => dZTP. dZDP + ATP <=> dZTP + ADP (R12853, EC 2.7.4.6). Catalysed by nucleoside-diphosphate kinase: ndk.
  dGTP => Deoxyguanosine. dGTP + H2O <=> Deoxyguanosine + Triphosphate (R01856, EC 3.1.5.1). Catalysed by dGTPase: OEG81_17565.
  GTP => Guanosine 3'-diphosphate 5'-triphosphate. ATP + GTP <=> AMP + Guanosine 3'-diphosphate 5'-triphosphate (R00429, EC 2.7.6.5). Catalysed by GTP pyrophosphokinase: OEG81_05450; GTP diphosphokinase / guanosine-3',5'-bis(diphosphate) 3'-diphosphatase: OEG81_08485.
  Guanosine 3'-diphosphate 5'-triphosphate <=> Guanosine 3',5'-bis(diphosphate). Guanosine 3'-diphosphate 5'-triphosphate + H2O <=> Guanosine 3',5'-bis(diphosphate) + Orthophosphate (R03409, EC 3.6.1.11, 3.6.1.40). Catalysed by exopolyphosphatase / guanosine-5'-triphosphate,3'-diphosphate pyrophosphatase: ppx (OEG81_04485).
  Guanosine 3',5'-bis(diphosphate) <=> GDP. Guanosine 3',5'-bis(diphosphate) + H2O <=> GDP + Diphosphate (R00336, EC 3.1.7.2). Catalysed by GTP diphosphokinase / guanosine-3',5'-bis(diphosphate) 3'-diphosphatase: OEG81_08485.
  GTP => dGTP. GTP + Formate <=> dGTP + CO2 + H2O (R11633, EC 1.1.98.6). Catalysed by ribonucleoside-triphosphate reductase (formate): OEG81_07215.
  IDP <=> ITP. ATP + IDP <=> ADP + ITP (R00722, EC 2.7.4.6). Catalysed by nucleoside-diphosphate kinase: ndk.
  ITP => IMP. ITP + H2O <=> IMP + Diphosphate (R00720, EC 3.6.1.66). Catalysed by XTP/dITP diphosphohydrolase: rdgB.
  ADP-ribose => D-Ribose 5-phosphate. ADP-ribose + H2O <=> AMP + D-Ribose 5-phosphate (R01054, EC 3.6.1.13, 3.6.1.-). Catalysed by ADP-ribose diphosphatase: OEG81_04355.
  alpha-D-Ribose 1-phosphate <=> D-Ribose 5-phosphate (R01057, EC 5.4.2.2). Catalysed by phosphomannomutase / phosphoglucomutase: OEG81_14370.
  XTP => Xanthosine 5'-phosphate. XTP + H2O <=> Xanthosine 5'-phosphate + Diphosphate (R02720, EC 3.6.1.66). Catalysed by XTP/dITP diphosphohydrolase: rdgB.
  dIDP <=> dITP. ATP + dIDP <=> ADP + dITP (R03530, EC 2.7.4.6). Catalysed by nucleoside-diphosphate kinase: ndk.
  dITP => 2'-Deoxyinosine 5'-phosphate. dITP + H2O <=> 2'-Deoxyinosine 5'-phosphate + Diphosphate (R03531, EC 3.6.1.66). Catalysed by XTP/dITP diphosphohydrolase: rdgB.
  3'-AMP => Adenosine. 3'-AMP + H2O <=> Adenosine + Orthophosphate (R01562, EC 3.1.3.6). Catalysed by 5'/3'-nucleotidase: surE.
  Guanosine 3'-phosphate => Guanosine. Guanosine 3'-phosphate + H2O <=> Guanosine + Orthophosphate (R02148, EC 3.1.3.6). Catalysed by 5'/3'-nucleotidase: surE.
  Sulfate => Adenylyl sulfate. ATP + Sulfate <=> Diphosphate + Adenylyl sulfate (R00529, EC 2.7.7.4). Catalysed by sulfate adenylyltransferase subunit 1: OEG81_16570; sulfate adenylyltransferase subunit 2: cysD (OEG81_16575).

## Modules complete in this genome
  De novo purine biosynthesis, PRPP + glutamine => IMP (M00048)
  Adenine ribonucleotide biosynthesis, IMP => ADP,ATP (M00049)
  Guanine ribonucleotide biosynthesis, IMP => GDP,GTP (M00050)
  Deoxyribonucleotide biosynthesis, ADP/GDP/CDP/UDP => dATP/dGTP/dCTP/dUTP (M00053)
  PRPP biosynthesis, ribose-5P => PRPP (M00005)
